One subsystem of EMBL GEMs Thioalkalivibrio paradoxus ARh 1, a genome-scale metabolic model of Thioalkalivibrio paradoxus ARh 1: 7 reactions and 9 genes.
The model file names no subsystems; reactions are grouped by the subsystem or pathway that their identifiers have in BiGG, VMH, KEGG or MetaCyc, so a group may be only a fragment of its pathway.

1. Alanine racemase, EC 5.1.1.1
   L-Alanine <=> D-Alanine  (cytosol)
   Genes: WP_006745887.1

2. D-Amino acid dehydrogenase, EC 1.4.99.1
   D-Alanine + Flavin adenine dinucleotide oxidized + H2O => Flavin adenine dinucleotide reduced + Ammonium + Pyruvate  (cytosol)
   Genes: WP_006746119.1

3. L-alanine transaminase, EC 2.6.1.2
   2-Oxoglutarate + L-Alanine <=> L-Glutamate + Pyruvate  (cytosol)
   Genes: WP_006747933.1 or WP_025367279.1

4. Aspartate transaminase, EC 2.6.1.1
   2-Oxoglutarate + L-Aspartate <=> L-Glutamate + Oxaloacetate  (cytosol)
   Genes: WP_006747533.1 or WP_006747933.1

5. L-asparaginase, EC 3.5.1.38
   L-Asparagine + H2O => L-Aspartate + Ammonium  (cytosol)
   Genes: WP_006748666.1

6. Asparagine synthase (glutamine-hydrolysing), EC 6.3.5.4
   L-Aspartate + ATP + L-Glutamine + H2O => AMP + L-Asparagine + L-Glutamate + H+ + Diphosphate  (cytosol)
   Genes: WP_006746648.1 or WP_006748146.1

7. L-aspartate oxidase, EC 1.4.3.2
   L-Aspartate + H2O + O2 => Hydrogen peroxide + Ammonium + Oxaloacetate  (cytosol)
   Genes: WP_041483441.1

Genes: WP_006745887.1, WP_006747933.1, WP_025367279.1, WP_006748666.1, WP_006746648.1, WP_006748146.1, WP_041483441.1, WP_006747533.1, WP_006746119.1

Subsystem: Alanine and Aspartate Metabolism